A KEGG organism pathway
Organism: Micrococcus luteus (Prokaryotes > Bacteria > Actinomycetota > Micrococcus)
Derived from the reference map by orthology, which does not show that the pathway is active here.

Reaction sequence 1:
1. UDP-N-acetyl-alpha-D-glucosamine <=> UDP-N-acetyl-D-mannosamine (R00420, EC 5.1.3.14). Catalysed by UDP-N-acetylglucosamine 2-epimerase (non-hydrolysing): Mlut_09080.
2. UDP-N-acetyl-D-mannosamine => UDP-N-acetyl-D-mannosaminouronate. UDP-N-acetyl-D-mannosamine + 2 NAD+ + H2O <=> UDP-N-acetyl-D-mannosaminouronate + 2 NADH + 2 H+ (R03317, EC 1.1.1.336). Catalysed by UDP-N-acetyl-D-mannosaminuronic acid dehydrogenase: Mlut_08960.

Further reactions:
* UDP-glucose => UDP-glucuronate. UDP-glucose + H2O + 2 NAD+ <=> UDP-glucuronate + 2 NADH + 2 H+ (R00286, EC 1.1.1.22). Catalysed by UDPglucose 6-dehydrogenase: Mlut_08720.
* UDP-N-acetyl-alpha-D-glucosamine => UDP-N-acetyl-2-amino-2-deoxy-D-glucuronate. UDP-N-acetyl-alpha-D-glucosamine + 2 NAD+ + H2O <=> UDP-N-acetyl-2-amino-2-deoxy-D-glucuronate + 2 NADH + 2 H+ (R00421, EC 1.1.1.136). Catalysed by UDP-N-acetyl-D-glucosamine dehydrogenase: Mlut_05630.
* UDP-2-acetamido-3-amino-2,3-dideoxy-alpha-D-glucuronate => UDP-2,3-diacetamido-2,3-dideoxy-alpha-D-glucuronate. Acetyl-CoA + UDP-2-acetamido-3-amino-2,3-dideoxy-alpha-D-glucuronate <=> CoA + UDP-2,3-diacetamido-2,3-dideoxy-alpha-D-glucuronate (R10100, EC 2.3.1.201). Catalysed by UDP-2-acetamido-3-amino-2,3-dideoxy-glucuronate N-acetyltransferase: Mlut_08990.
* D-Mannose 1-phosphate <=> GDP-mannose. GTP + D-Mannose 1-phosphate <=> Diphosphate + GDP-mannose (R00885, EC 2.7.7.13). Catalysed by mannose-1-phosphate guanylyltransferase: Mlut_04860.
* D-Glucose 1-phosphate <=> UDP-glucose. UTP + D-Glucose 1-phosphate <=> Diphosphate + UDP-glucose (R00289, EC 2.7.7.9). Catalysed by UTP--glucose-1-phosphate uridylyltransferase: Mlut_08870.
* N-Acetyl-alpha-D-glucosamine 1-phosphate => UDP-N-acetyl-alpha-D-glucosamine. UTP + N-Acetyl-alpha-D-glucosamine 1-phosphate <=> Diphosphate + UDP-N-acetyl-alpha-D-glucosamine (R00416, EC 2.7.7.23). Catalysed by bifunctional UDP-N-acetylglucosamine pyrophosphorylase / glucosamine-1-phosphate N-acetyltransferase: Mlut_05450.

The pathway described above: O-Antigen nucleotide sugar biosynthesis - Micrococcus luteus
KEGG pathway mlu00541
Class: Metabolism > Glycan biosynthesis and metabolism

Modules complete in this genome:
* UDP-ManNAcA biosynthesis, UDP-GlcNAc => UDP-ManNAcA (M01014)
